Organism: Vombatus ursinus. Proteins placed by automatic annotation (unreviewed entries).

Member: glutathione gamma-glutamate hydrolase (EC 3.4.19.13); gamma-glutamyltransferase (EC 2.3.2.2). Genes: GGT7 (A0A4X2LTL5), LOC114030772 (A0A4X2M151)
  glutathione + H2O = L-cysteinylglycine + L-glutamate [RHEA:28807]
  an N-terminal (5-L-glutamyl)-[peptide] + an alpha-amino acid = 5-L-glutamyl amino acid + an N-terminal L-alpha-aminoacyl-[peptide] [RHEA:23904]
  an S-substituted glutathione + H2O = an S-substituted L-cysteinylglycine + L-glutamate [RHEA:59468]
Member: glutathione gamma-glutamate hydrolase (EC 3.4.19.13); gamma-glutamyltransferase (EC 2.3.2.2); leukotriene-C4 hydrolase (EC 3.4.19.14). Genes: GGT5 (A0A4X2L5R7)
  glutathione + H2O = L-cysteinylglycine + L-glutamate [RHEA:28807]
  an N-terminal (5-L-glutamyl)-[peptide] + an alpha-amino acid = 5-L-glutamyl amino acid + an N-terminal L-alpha-aminoacyl-[peptide] [RHEA:23904]
  an S-substituted glutathione + H2O = an S-substituted L-cysteinylglycine + L-glutamate [RHEA:59468]
  leukotriene C4 + H2O = leukotriene D4 + L-glutamate [RHEA:31563]
  S-[(2E,6E,10E)-geranylgeranyl]-L-glutathione + H2O = S-[(2E,6E,10E)-geranylgeranyl]-L-cysteinylglycine + L-glutamate [RHEA:65120]

Pathway: glutathione metabolism (sulfur metabolism) in Vombatus ursinus.
